EMBL GEMs Flavobacterium columnare ATCC 49512: Tyrosine metabolism
Organism: Flavobacterium columnare ATCC 49512
6 reactions and 4 genes.
The model file names no subsystems; reactions are grouped by the subsystem or pathway that their identifiers have in BiGG, VMH, KEGG or MetaCyc, so a group may be only a fragment of its pathway.

1. 4 Hydroxyphenylpyruvateoxygen oxidoreductase (34HPPOR), EC 1.13.11.27
   3-(4-Hydroxyphenyl)pyruvate + O2 → CO2 + Homogentisate  (cytosol)
   Genes: hppD

2. Homogentisateoxygen 1 2 oxidoreductase  decyclizing (HGNTOR), EC 1.13.11.5
   O2 + Homogentisate → H+ + 4 Maleylacetoacetate  (cytosol)
   Genes: HUE53_RS05985

3. Maleylacetoacetate isomerase (MACACI), EC 5.2.1.2
   4 Maleylacetoacetate → 4 Fumarylacetoacetate  (cytosol)

4. Fumarylacetoacetase (FUMAC), EC 3.7.1.2
   H2O + 4 Fumarylacetoacetate → Acetoacetate + Fumarate + H+  (cytosol)
   Genes: fahA

5. 5 carboxymethyl 2 hydroxymuconate delta isomerase (5CM2HMUDI), EC 5.3.3.10
   5-Carboxymethyl-2-hydroxymuconate → 5-Carboxy-2-oxohept-3-enedioate  (cytosol)

6. 2-hydroxyhepta-2,4-diene-1,7-dioate isomerase (HHDDI)
   2-Hydroxyhepta-2-4-dienedioate ⇌ 2-Oxohept-3-ene-1,7-dioate  (cytosol)
   Genes: HUE53_RS01065